GMP biosynthesis in Hymenobacter sediminicola

Class: Purine metabolism. Proteins placed by automatic annotation (unreviewed entries).

Sub-pathway: GMP from XMP (L-Gln route)
Step 1 of 1: GMP synthase (glutamine-hydrolyzing) (EC 6.3.5.2). Genes: guaA (H4317_11635, A0A7G7W393)
  XMP + L-glutamine + ATP + H2O = GMP + L-glutamate + AMP + diphosphate + 2 H(+) [RHEA:11680]
